Phosphatidylglycerol biosynthesis in Dyella marensis

Class: Phospholipid metabolism. Proteins placed by automatic annotation (unreviewed entries).

Sub-pathway: phosphatidylglycerol from CDP-diacylglycerol
Step 2 of 2: phosphatidylglycerophosphatase (EC 3.1.3.27). Genes: SAMN02799615_02278 (A0A1I2FHM0)
  a 1,2-diacyl-sn-glycero-3-phospho-(1'-sn-glycero-3'-phosphate) + H2O = a 1,2-diacyl-sn-glycero-3-phospho-(1'-sn-glycerol) + phosphate [RHEA:33751]
